NAD(+) biosynthesis in Aneurinibacillus danicus

Class: Cofactor biosynthesis. Proteins placed by automatic annotation (unreviewed entries).

Sub-pathway: iminoaspartate from L-aspartate (dehydrogenase route)
Step 1 of 1: aspartate dehydrogenase (EC 1.4.1.21). Genes: nadX (ADA01nite_08860, A0A511V3E3)
  L-aspartate + NAD(+) + H2O = oxaloacetate + NH4(+) + NADH + H(+) [RHEA:11788]
  L-aspartate + NADP(+) + H2O = oxaloacetate + NH4(+) + NADPH + H(+) [RHEA:11784]

Sub-pathway: iminoaspartate from L-aspartate (oxidase route)
Step 1 of 1: L-aspartate oxidase (EC 1.4.3.16). Genes: nadB (ADA01nite_20130, A0A511VAG4)
  L-aspartate + O2 = iminosuccinate + H2O2 [RHEA:25876]

Sub-pathway: nicotinate D-ribonucleotide from nicotinate
Step 1 of 1: nicotinate phosphoribosyltransferase (EC 6.3.4.21). Genes: ADA01nite_20690 (A0A511V769)
  5-phospho-alpha-D-ribose 1-diphosphate + nicotinate + ATP + H2O = nicotinate beta-D-ribonucleotide + ADP + phosphate + diphosphate [RHEA:36163]

Sub-pathway: quinolinate from L-kynurenine
Step 2 of 3: kynureninase (EC 3.7.1.3). Genes: kynU (ADA01nite_09840, A0A511V3P9)
  3-hydroxy-L-kynurenine + H2O = 3-hydroxyanthranilate + L-alanine + H(+) [RHEA:25143]
  L-kynurenine + H2O = anthranilate + L-alanine + H(+) [RHEA:16813]

Sub-pathway: quinolinate from iminoaspartate
Step 1 of 1: quinolinate synthase (EC 2.5.1.72). Genes: nadA (ADA01nite_20140, A0A511V6H7)
  iminosuccinate + dihydroxyacetone phosphate = quinolinate + phosphate + 2 H2O + H(+) [RHEA:25888]

Sub-pathway: nicotinate D-ribonucleotide from quinolinate
Step 1 of 1: nicotinate-nucleotide diphosphorylase (carboxylating) (EC 2.4.2.19). Genes: ADA01nite_20120 (A0A511VBD4)
  nicotinate beta-D-ribonucleotide + CO2 + diphosphate = quinolinate + 5-phospho-alpha-D-ribose 1-diphosphate + 2 H(+) [RHEA:12733]

Sub-pathway: deamido-NAD(+) from nicotinate D-ribonucleotide
Step 1 of 1: nicotinate-nucleotide adenylyltransferase (EC 2.7.7.18). Genes: nadD (ADA01nite_20630, A0A511VAL6)
  nicotinate beta-D-ribonucleotide + ATP + H(+) = deamido-NAD(+) + diphosphate [RHEA:22860]

Sub-pathway: NAD(+) from deamido-NAD(+) (ammonia route)
Step 1 of 1: NAD(+) synthase (EC 6.3.1.5). Genes: nadE (ADA01nite_37210, A0A511VCX2)
  deamido-NAD(+) + NH4(+) + ATP = AMP + diphosphate + NAD(+) + H(+) [RHEA:21188]
